MapMan bin: External stimuli response > salinity > SOS (Salt Overly Sensitive) signalling pathway > regulatory factor (SOS5)
Species: Lonicera japonica
Database: MapMan bin assignment (PLAZA 5.0)
Identifier: 26.6.1.4
Parent bin: External stimuli response > salinity > SOS (Salt Overly Sensitive) signalling pathway

Genes assigned to this bin (2):
- Lj2A1062T47
- Lj1P154T18
